One subsystem of Path2Models BMID000000142356, a genome-scale metabolic model of Streptomyces hygroscopicus subsp. jinggangensis (strain 5008): 3 reactions and 3 genes.
The model assigns no subsystems; reactions are grouped by the KEGG pathway of their KEGG reaction, so a group may be only a fragment of its pathway. Arrows are two-way because the pipeline did not curate directions.

1. 1-Acyl-glycerone-3-phosphate:long-chain-alcohol O-3-phospho-2-oxopropanyltransferase, EC 2.5.1.26
   1-acylglycerone 3-phosphate + fatty alcohol <-> Long-chain acid anion + O-alkylglycerone phosphate  (intracellular)
   Genes: SHJG_8313
   KEGG R04311

2. Plasmenylethanolamine ethanolamine phosphohydrolase, EC 3.1.4.3
   H(+) + phosphoethanolamine + 1-O-(alk-1-enyl)-2-O-acylglycerol <-> 1-(alk-1-enyl)-2-acyl-sn-glycero-3-phosphoethanolamine + H2O  (intracellular)
   Genes: SHJG_2721 or SHJG_7596
   KEGG R07381

3. R07384, EC 2.7.8.1
   H(+) + 1-(alk-1-enyl)-2-acyl-sn-glycero-3-phosphoethanolamine + CMP <-> 1-O-(alk-1-enyl)-2-O-acylglycerol + CDP-ethanolamine(1-)  (intracellular)
   Genes: SHJG_2721 or SHJG_7596
   KEGG R07384

Subsystem: Ether lipid metabolism